One subsystem of EMBL GEMs Nocardiopsis dassonvillei subsp dassonvillei DSM 43111, a genome-scale metabolic model of Nocardiopsis dassonvillei subsp dassonvillei DSM 43111: 4 reactions and 3 genes.
The model file names no subsystems; reactions are grouped by the subsystem or pathway that their identifiers have in BiGG, VMH, KEGG or MetaCyc, so a group may be only a fragment of its pathway.

1. Galactose 1 phosphate uridylyltransferase, EC 2.7.7.64
   Alpha-D-Galactose 1-phosphate + H+ + UTP <-> Diphosphate + UDPgalactose  (cytosol)
   Genes: galT

2. Raffinose galactohydrolase, EC 3.2.1.22
   H2O + Raffinose -> D-Galactose + Sucrose  (cytosol)
   Genes: WP_013155900.1

3. Beta-glucuronidase (tryptophanyl)
   H2O + Tryptophanyl-beta-D-glucuronide -> D-Glucuronate + H+ + L-Tryptophan  (cytosol)
   Genes: WP_013152135.1

4. Glucuronosyltransferase (tryptophanyl)
   L-Tryptophan + UDP-D-glucuronate <-> UDP + Tryptophanyl-beta-D-glucuronide  (cytosol)

Subsystem: Galactose metabolism